Novacetimonas labruscae Jurk4

Carbohydrate-active enzymes of this genome, by CAZy family (locus or protein name [GenBank protein]).
Taxonomy ID: 3229898
Lineage: cellular organisms; Bacteria; Pseudomonadati; Pseudomonadota; Alphaproteobacteria; Acetobacterales; Acetobacteraceae; Novacetimonas
Glycoside Hydrolases (GH) in 40 proteins; GlycosylTransferases (GT) in 49 proteins; Carbohydrate Esterases (CE) in 3 proteins; Carbohydrate-Binding Modules (CBM) in 5 proteins

GH3 (2): AB1302_15090 [XPI27800.1]; AB1302_14330 [XPI27672.1]
GH8 (1): AB1302_15065 [XPI29664.1]
GH13 (2): AB1302_01345 (TreS) [XPI28243.1]; AB1302_04820 (TreY) [XPI28860.1]
GH15 (1): AB1302_04790 [XPI28856.1]
GH20 (3): AB1302_01380 [XPI28248.1]; AB1302_04505 [XPI28805.1]; AB1302_01430 [XPI28258.1]
GH23 (8): AB1302_03005 [XPI28538.1]; AB1302_02515 [XPI28450.1]; AB1302_05400 [XPI28969.1]; AB1302_03465 [XPI28619.1]; AB1302_14335 [XPI29644.1]; AB1302_09170 [XPI26757.1]; AB1302_09490 [XPI26807.1]; AB1302_04380 [XPI28781.1]
GH27 (1): AB1302_04535 [XPI28811.1]
GH32 (1): AB1302_06265 [XPI29120.1]
GH37 (1): AB1302_12495 (TreF) [XPI29621.1]
GH76 (1): AB1302_11205 [XPI27124.1]
GH77 (1): AB1302_04825 (MalQ) [XPI28861.1]
GH89 (1): AB1302_04530 [XPI28810.1]
GH92 (1): AB1302_04030 [XPI28718.1]
GH102 (1): AB1302_15755 [XPI27911.1]
GH103 (1): AB1302_05590 [XPI29005.1]
GH144 (1): AB1302_01095 [XPI29452.1]
GH171 (1): AB1302_01385 [XPI28249.1]
GH186 (1): AB1302_13230 [XPI27483.1]
GHnc (2): AB1302_11090 [XPI27105.1]; AB1302_16910 [XPI29953.1]
GHnc+GH13 (1): AB1302_01350 [XPI28244.1]
GT2 (9): AB1302_15075 (BcsA) [XPI27797.1]; AB1302_01165 [XPI28207.1]; AB1302_04010 (BcsA) [XPI28714.1]; AB1302_10555 (BcsA) [XPI27012.1]; AB1302_11830 [XPI29611.1]; AB1302_12250 [XPI27306.1]; AB1302_13235 (MdoH) [XPI27484.1]; AB1302_11595 [XPI27192.1]; AB1302_01535 [XPI29457.1]
GT2+GT4 (2): AB1302_12240 [XPI27304.1]; AB1302_13050 [XPI27451.1]
GT2+GTnc (1): AB1302_12235 [XPI27303.1]
GT4 (16): AB1302_01180 [XPI28210.1]; AB1302_00675 [XPI28118.1]; AB1302_14460 [XPI29649.1]; AB1302_11970 [XPI27254.1]; AB1302_11900 [XPI27242.1]; AB1302_00695 [XPI28122.1]; AB1302_07400 [XPI29314.1]; AB1302_05890 [XPI29056.1]; AB1302_01210 [XPI28216.1]; AB1302_14445 [XPI27690.1]; AB1302_00690 (fragment) [XPI28121.1]; AB1302_14385 [XPI27680.1]; AB1302_00670 [XPI28117.1]; AB1302_08510 [XPI26640.1]; AB1302_13040 [XPI27449.1]; AB1302_18040 [XPI29814.1]
GT4+GTnc (1): AB1302_01170 [XPI28208.1]
GT5 (1): AB1302_04845 (GlgA) [XPI28865.1]
GT9 (3): AB1302_08500 [XPI26638.1]; AB1302_06155 [XPI29101.1]; AB1302_12110 [XPI27279.1]
GT19 (1): AB1302_06175 (LpxB) [XPI29105.1]
GT20 (2): AB1302_13615 [XPI27552.1]; AB1302_16140 [XPI27980.1]
GT21 (1): AB1302_09195 (HpnI) [XPI29574.1]
GT28 (1): AB1302_06510 (MurG) [XPI29161.1]
GT30 (1): AB1302_06065 [XPI29087.1]
GT32 (1): AB1302_04725 [XPI28845.1]
GT51 (1): AB1302_12665 [XPI27379.1]
GT84+GH189+GH94 (1): AB1302_04660 [XPI29489.1]
GT107 (1): AB1302_11960 [XPI27252.1]
GT119 (2): AB1302_14595 (RodA) [XPI27716.1]; AB1302_06505 [XPI29160.1]
CE4 (1): AB1302_16020 (PuuE) [XPI27956.1]
CE9 (1): AB1302_01425 (NagA) [XPI28257.1]
CE11 (1): AB1302_06545 (LpxC) [XPI29523.1]
CBM48+CBM48+GH13 (1): AB1302_01340 (GlgB) [XPI28242.1]
CBM48+GH13 (4): AB1302_01335 (GlgX) [XPI28241.1]; AB1302_04840 (GlgB) [XPI28864.1]; AB1302_04830 (TreZ) [XPI28862.1]; AB1302_04835 (GlgX) [XPI28863.1]